Target: Cisd3
Organism: Mus musculus (translated from human by orthology)
Evidence: text mining, prediction, high-throughput screens or automatic expansion of pathway diagrams; not curated as such by hand
Identifier: B2RWE3

Text-mined or predicted regulation:
Transcription factors without a cited paper, each regulates transcription of Cisd3: Ctcf [ENCODE-proximal, HOCOMOCO, PAZAR, DoRothEA confidence C]; E2f4 [ARACNe-GTEx, PAZAR, DoRothEA confidence D]; Ets1, Hnf4a, Tfap2c [PAZAR, DoRothEA confidence D]